Organism: Panicum hallii
Source: MapMan bin assignment (PLAZA 5.0)

Polypeptide (15):
Pahal.1G402500, Pahal.2G019500, Pahal.3G241200, Pahal.3G509500, Pahal.5G045700, Pahal.5G109300, Pahal.5G507900, Pahal.6G243400, Pahal.6G272300, Pahal.7G175300, Pahal.7G307600, Pahal.8G217700, Pahal.9G105700, Pahal.9G138200, Pahal.9G596100

Receptor (3):
Pahal.1G419400, Pahal.4G289000, Pahal.4G342000

Receptor (1):
Pahal.5G238900

MapMan bin: Phytohormone action > signalling peptides > CRP (cysteine-rich-peptide) category > EPF/EPFL-peptide activity
Identifier: 11.10.2.3
Parent bin: Phytohormone action > signalling peptides > CRP (cysteine-rich-peptide) category
Child terms with annotated genes: Phytohormone action > signalling peptides > CRP (cysteine-rich-peptide) category > EPF/EPFL-peptide activity > EPF/EPFL-precursor polypeptide (15); Phytohormone action > signalling peptides > CRP (cysteine-rich-peptide) category > EPF/EPFL-peptide activity > ERF-peptide receptor (ER) (3); Phytohormone action > signalling peptides > CRP (cysteine-rich-peptide) category > EPF/EPFL-peptide activity > EPF-peptide receptor (TMM) (1)
